Organism: Rattus norvegicus (translated from human by orthology)
Modification: phosphorylation
Evidence: text mining, prediction, high-throughput screens or automatic expansion of pathway diagrams; not curated as such by hand; the effect may be indirect

Proteins and sites reported downstream:
- Akt1: Ser473 [REACH; PMID 33193435]

Upstream protein: A0A8J8XB15